Glutathione metabolism in Dokdonia pacifica

Class: Sulfur metabolism. Proteins placed by automatic annotation (unreviewed entries).

Member: glutathione gamma-glutamate hydrolase (EC 3.4.19.13); gamma-glutamyltransferase (EC 2.3.2.2). Genes: SAMN06265376_11299 (A0A239DWF2)
  glutathione + H2O = L-cysteinylglycine + L-glutamate [RHEA:28807]
  an S-substituted glutathione + H2O = an S-substituted L-cysteinylglycine + L-glutamate [RHEA:59468]
  an N-terminal (5-L-glutamyl)-[peptide] + an alpha-amino acid = 5-L-glutamyl amino acid + an N-terminal L-alpha-aminoacyl-[peptide] [RHEA:23904]
